Cytoskeleton organisation > microtubular network > microtubule Tubulin heterodimer formation > Augmin gamma-Tubulin Ring Complex recruiting complex > component AUG3
Chenopodium quinoa, MapMan bin assignment (PLAZA 5.0)

Identifier: 20.1.2.2.3
Parent bin: Cytoskeleton organisation > microtubular network > microtubule Tubulin heterodimer formation > Augmin gamma-Tubulin Ring Complex recruiting complex

Genes assigned to this bin (2):
- LOC110700309 (AUGMIN subunit 3-like)
- LOC110727559 (AUGMIN subunit 3-like)
